Extension of Telomeres

Organism: Sus scrofa
Source: Reactome R-SSC-180786

Inferred computationally, by protein orthology, from the curated human pathway; names of forms and residue numbers follow that pathway's proteins.

PMID: 15189140

Part of: Telomere Maintenance
Child pathways:
- Telomere Extension By Telomerase (followed by: Telomere C-strand (Lagging Strand) Synthesis)
- Telomere C-strand (Lagging Strand) Synthesis

Members (sub-pathways included) (48): ACD, ANKRD28, BLM, CCNA1, CCNA2, CDK2, CHTF18, CTC1, DKC1, DNA2, DSCC1, FEN1, GAR1, LIG1, NHP2, NOP10, PCNA, PIF1, POLA1, POLA2, POLD1, POLD2, POLD3, POLD4, POT1, PPP6C, PPP6R3, PRIM1, PRIM2, RFC1, RFC2, RFC3, RFC4, RFC5, RPA1, RPA2, RPA3, RTEL1, SHQ1, STN1, TEN1, TERF1, TERF2, TERF2IP, TERT, TINF2, WRAP53, WRN